Organism: Cyanidioschyzon merolae
Source: MapMan bin assignment (Mercator4 X4, Ensembl Plants 39)

Holliday junction cleavage heterodimer (1):
CYME_CMI043C

MapMan bin: Cell cycle > mitosis and meiosis > meiotic recombination > meiotic crossover > class II interference-insensitive crossover pathway > MUS81-dependent pathway
Identifier: 13.3.6.5.2.1
Parent bin: Cell cycle > mitosis and meiosis > meiotic recombination > meiotic crossover > class II interference-insensitive crossover pathway
Child terms with annotated genes: Cell cycle > mitosis and meiosis > meiotic recombination > meiotic crossover > class II interference-insensitive crossover pathway > MUS81-dependent pathway > MUS81-EME1 Holliday junction cleavage heterodimer (1)
